Organism: Spheniscus mendiculus. Proteins placed by automatic annotation (unreviewed entries).

Member: thymidylate synthase (EC 2.1.1.45). Genes: Tyms (FQV24_0006390, A0A8J4I4D3)
  dUMP + (6R)-5,10-methylene-5,6,7,8-tetrahydrofolate = 7,8-dihydrofolate + dTMP [RHEA:12104]

Pathway: dTTP biosynthesis (pyrimidine metabolism) in Spheniscus mendiculus.
